Cytoskeleton organisation > actin and tubulin folding > post-CCT Tubulin folding pathway > TFC tubulin folding cofactors > cofactor (TFC-D)
Daucus carota, MapMan bin assignment (PLAZA 5.0)

Identifier: 20.3.3.1.4
Parent bin: Cytoskeleton organisation > actin and tubulin folding > post-CCT Tubulin folding pathway > TFC tubulin folding cofactors

Genes assigned to this bin (1):
- DCAR_015895
